Tricarboxylic acid cycle in Mycobacterium senuense

Class: Carbohydrate metabolism. Proteins placed by automatic annotation (unreviewed entries).

Sub-pathway: succinyl-CoA from 2-oxoglutarate (dehydrogenase route)
Step 1 of 1: dihydrolipoyllysine-residue succinyltransferase (EC 2.3.1.61); oxoglutarate dehydrogenase (succinyl-transferring) (EC 1.2.4.2); 2-hydroxy-3-oxoadipate synthase (EC 2.2.1.5); 2-oxoglutarate decarboxylase (EC 4.1.1.71). Genes: kgd (MSEN_20550, A0A7I9XK50)
  N(6)-[(R)-dihydrolipoyl]-L-lysyl-[protein] + succinyl-CoA = N(6)-[(R)-S(8)-succinyldihydrolipoyl]-L-lysyl-[protein] + CoA [RHEA:15213]
  N(6)-[(R)-lipoyl]-L-lysyl-[protein] + 2-oxoglutarate + H(+) = N(6)-[(R)-S(8)-succinyldihydrolipoyl]-L-lysyl-[protein] + CO2 [RHEA:12188]
  glyoxylate + 2-oxoglutarate + H(+) = 2-hydroxy-3-oxoadipate + CO2 [RHEA:14341]
  2-oxoglutarate + H(+) = succinate semialdehyde + CO2 [RHEA:10524]

Sub-pathway: succinate from succinyl-CoA (ligase route)
Step 1 of 1: succinate--CoA ligase (ADP-forming) (EC 6.2.1.5); succinate--CoA ligase (GDP-forming) (EC 6.2.1.4). Genes: sucC (MSEN_23680, A0A7I9XLN6), sucD (MSEN_23670, A0A7I9XMP9)
  succinate + ATP + CoA = succinyl-CoA + ADP + phosphate [RHEA:17661]
  GTP + succinate + CoA = succinyl-CoA + GDP + phosphate [RHEA:22120]

Sub-pathway: fumarate from succinate (eukaryal route)
Step 1 of 1: succinate dehydrogenase (EC 1.3.5.1). Genes: sdhA (MSEN_01640, A0A7I9XES5)
  a quinone + succinate = fumarate + a quinol [RHEA:40523]

Sub-pathway: (S)-malate from fumarate
Step 1 of 1: fumarate hydratase (EC 4.2.1.2). Genes: fumC (MSEN_22180, A0A7I9XL85)
  (S)-malate = fumarate + H2O [RHEA:12460]

Sub-pathway: oxaloacetate from (S)-malate (quinone route)
Step 1 of 1: malate dehydrogenase (quinone) (EC 1.1.5.4). Genes: mqo (MSEN_07320, A0A7I9XGC7)
  (S)-malate + a quinone = a quinol + oxaloacetate [RHEA:46012]

Sub-pathway: isocitrate from oxaloacetate
Step 1 of 2: citrate synthase (unknown stereospecificity) (EC 2.3.3.16); citrate (Si)-synthase (EC 2.3.3.1). Genes: MSEN_21830 (A0A7I9XKF6), gltA2 (MSEN_24520, A0A7I9XL84)
  oxaloacetate + acetyl-CoA + H2O = citrate + CoA + H(+) [RHEA:16845]
Step 2 of 2: aconitate hydratase (EC 4.2.1.3); 2-methylisocitrate dehydratase (EC 4.2.1.99). Genes: MSEN_12020 (A0A7I9XHN0), acnA (MSEN_10480, A0A7I9XHT2)
  citrate = D-threo-isocitrate [RHEA:10336]
  (2S,3R)-3-hydroxybutane-1,2,3-tricarboxylate = 2-methyl-cis-aconitate + H2O [RHEA:17941]

Not placed at a step:
Other members. Genes: citA (MSEN_24550, A0A7I9XLA0)
